Pathway: D-Amino acid metabolism - Mycobacterium stomatepiae
KEGG pathway msto00470
Organism: Mycobacterium stomatepiae (Prokaryotes > Bacteria > Actinomycetota > Mycobacterium)
Derived from the reference map by orthology, which does not show that the pathway is active here.
Class: Metabolism > Metabolism of other amino acids

## Reactions
cis-4-Hydroxy-D-proline => 1-Pyrroline-4-hydroxy-2-carboxylate. cis-4-Hydroxy-D-proline + Oxygen <=> 1-Pyrroline-4-hydroxy-2-carboxylate + Hydrogen peroxide (R04221, EC 1.4.3.3). Catalysed by D-amino-acid oxidase: aao (MSTO_06630), MSTO_11030.
D-Ornithine => 5-Amino-2-oxopentanoic acid. D-Ornithine + H2O + Oxygen <=> 5-Amino-2-oxopentanoic acid + Ammonia + Hydrogen peroxide (R02457, EC 1.4.3.3). Catalysed by D-amino-acid oxidase: aao, MSTO_11030.
D-Arginine => 5-Guanidino-2-oxopentanoate. D-Arginine + H2O + Oxygen <=> 5-Guanidino-2-oxopentanoate + Ammonia + Hydrogen peroxide (R02923, EC 1.4.3.3). Catalysed by D-amino-acid oxidase: aao, MSTO_11030.
L-Alanine <=> D-Alanine (R00401, EC 5.1.1.1). Catalysed by alanine racemase: alr (MSTO_27720).
D-Alanine => D-Alanyl-D-alanine. ATP + 2 D-Alanine <=> ADP + Orthophosphate + D-Alanyl-D-alanine (R01150, EC 6.3.2.4). Catalysed by D-alanine-D-alanine ligase: ddl (MSTO_18790).
D-Glutamine => D-Glutamate. D-Glutamine + H2O <=> D-Glutamate + Ammonia (R01579, EC 3.5.1.2). Catalysed by phosphoribosylformylglycinamidine synthase subunit PurQ / glutaminase: purQ (MSTO_46110).
D-Glutamate => UDP-N-acetylmuramoyl-L-alanyl-D-glutamate. ATP + UDP-N-acetylmuramoyl-L-alanine + D-Glutamate <=> ADP + Orthophosphate + UDP-N-acetylmuramoyl-L-alanyl-D-glutamate (R02783, EC 6.3.2.9). Catalysed by UDP-N-acetylmuramoylalanine--D-glutamate ligase: murD (MSTO_02460).
L-Glutamate <=> D-Glutamate (R00260, EC 5.1.1.3). Catalysed by glutamate racemase: murI (MSTO_54580).
D-Proline => 1-Pyrroline-2-carboxylate. D-Proline + Oxygen <=> 1-Pyrroline-2-carboxylate + Hydrogen peroxide (R02894, EC 1.4.3.3). Catalysed by D-amino-acid oxidase: aao, MSTO_11030.
LL-2,6-Diaminoheptanedioate <=> meso-2,6-Diaminoheptanedioate (R02735, EC 5.1.1.7). Catalysed by diaminopimelate epimerase: dapF (MSTO_15950).
meso-2,6-Diaminoheptanedioate => L-Lysine. meso-2,6-Diaminoheptanedioate <=> L-Lysine + CO2 (R00451, EC 4.1.1.20). Catalysed by diaminopimelate decarboxylase: lysA_1 (MSTO_42240), lysA_2 (MSTO_50710), lysA_3 (MSTO_54130).
